Organism: Erysiphe pulchra. Proteins placed by automatic annotation (unreviewed entries).

Sub-pathway: prephenate from chorismate
Step 1 of 1: chorismate mutase (EC 5.4.99.5). Genes: EPUL_004427 (A0A2S4PM50)
  chorismate = prephenate [RHEA:13897]

Pathway: prephenate biosynthesis (metabolic intermediate biosynthesis) in Erysiphe pulchra.
